L-serine biosynthesis in Vreelandella salicampi

Class: Amino-acid biosynthesis. Proteins placed by automatic annotation (unreviewed entries).

Sub-pathway: L-serine from 3-phospho-D-glycerate
Step 1 of 3: phosphoglycerate dehydrogenase (EC 1.1.1.95); 2-oxoglutarate reductase (EC 1.1.1.399). Genes: serA (HZS81_10600, A0A7Z0LLL0)
  (2R)-3-phosphoglycerate + NAD(+) = 3-phosphooxypyruvate + NADH + H(+) [RHEA:12641]
  (R)-2-hydroxyglutarate + NAD(+) = 2-oxoglutarate + NADH + H(+) [RHEA:49612]
Step 2 of 3: phosphoserine transaminase (EC 2.6.1.52). Genes: serC (HZS81_11380, A0A7Z0LLZ3)
  O-phospho-L-serine + 2-oxoglutarate = 3-phosphooxypyruvate + L-glutamate [RHEA:14329]
  4-(phosphooxy)-L-threonine + 2-oxoglutarate = (R)-3-hydroxy-2-oxo-4-phosphooxybutanoate + L-glutamate [RHEA:16573]
Step 3 of 3: phosphoserine phosphatase (EC 3.1.3.3). Genes: serB (HZS81_00770, A0A7Z0RTD8)
  O-phospho-D-serine + H2O = D-serine + phosphate [RHEA:24873]
  O-phospho-L-serine + H2O = L-serine + phosphate [RHEA:21208]
